L-glutamate biosynthesis via GLT pathway in Oryza rufipogon

Class: Amino-acid biosynthesis. Proteins placed by automatic annotation (unreviewed entries).

Sub-pathway: L-glutamate from 2-oxoglutarate and L-glutamine (NAD(+) route)
Step 1 of 1: glutamate synthase (NADH) (EC 1.4.1.14). Genes: ORUFI01G29710 (A0A0E0N0U2), ORUFI05G27020 (A0A0E0PQZ8)
  2 L-glutamate + NAD(+) = L-glutamine + 2-oxoglutarate + NADH + H(+) [RHEA:13753]
